23S rRNA modification in Picrophilus oshimae DSM 9789 DSM 9790

Genome GCF_000008265.1 (Thermoplasmatota); 1 of 12 orthologous groups present.

- RlmE, 23S rRNA U2552 (ribose-2'-O)-methylase RlmE/FtsJ (COG0293; EC 2.1.1.166): PTO_RS03310 (WP_011177426.1, 194 aa)
Not found in this genome: RlmF (COG3129), RlmH (COG1576), RlmJ (COG2961), RlmK (COG1092), RlmL (COG0116), RlmM (COG2933), RlmN (COG0820), RlhA (COG0826), RluA (COG0564), MrnC (COG1939), YhaM (COG3481)
